Organism: Solanum lycopersicum
Source: MapMan bin assignment (PLAZA 5.0)

Genes assigned to this bin (1):
- LOC101263978 (alternative NAD(P)H-ubiquinone oxidoreductase C1, chloroplastic/mitochondrial)

MapMan bin: Cellular respiration > oxidative phosphorylation > alternative NAD(P)H dehydrogenase activities > type-II NAD(P)H dehydrogenase activities > NAD(P)H dehydrogenase (NDC)
Identifier: 2.4.2.1.3
Parent bin: Cellular respiration > oxidative phosphorylation > alternative NAD(P)H dehydrogenase activities > type-II NAD(P)H dehydrogenase activities
